Gut microbiome atlas model msp_0417: Glutathione metabolism
Organism: unclassified Alistipes (metagenomic species pangenome msp_0417)
5 reactions.
The model file names no subsystems; reactions are grouped by the subsystem or pathway that their identifiers have in BiGG, VMH, KEGG or MetaCyc, so a group may be only a fragment of its pathway.

- H2O + GSH ⇌ L-Glutamate + Cys-Gly in the cytosol. glutathione hydralase (periplasmic) (EC 2.3.2.2, 3.4.11.4), no gene assigned.
- H2O + Cys-Gly ⇌ Glycine + L-Cysteine in the cytosol. membrane alanyl aminopeptidase (EC 3.4.11.2, 3.4.11.1, 3.4.11.23, 3.4.13.3), no gene assigned.
- S-Adenosylmethioninamine + Cadaverine → H+ + 5-Methylthioadenosine + Aminopropylcadaverine in the cytosol. S-adenosylmethioninamine:cadaverine 3-aminopropyltransferase (EC 2.5.1.16), no gene assigned.
- H2O + 2'-Deoxyribonucleoside diphosphate + Tryparedoxin disulfide → 2 H+ + Ribonucleoside diphosphate + Tryparedoxin in the cytosol. 2'-deoxyribonucleoside-diphosphate:tryparedoxin-disulfide (EC 1.17.4.1), no gene assigned.
- TSH + Ribonucleoside diphosphate → H2O + TSST + 2'-Deoxyribonucleoside diphosphate in the cytosol. 2'-deoxyribonucleoside-diphosphate:trypanothione-disulfide (EC 1.17.4.1), no gene assigned.